UMP biosynthesis via de novo pathway in Marinilactibacillus piezotolerans

Class: Pyrimidine metabolism. Proteins placed by automatic annotation (unreviewed entries).

Sub-pathway: (S)-dihydroorotate from bicarbonate
Step 1 of 3: carbamoyl-phosphate synthase (glutamine-hydrolyzing) (EC 6.3.5.5); glutaminase (EC 3.5.1.2). Genes: carA (SAMN04488569_10438, A0A1I4A5R3)
  hydrogencarbonate + L-glutamine + 2 ATP + H2O = carbamoyl phosphate + L-glutamate + 2 ADP + phosphate + 2 H(+) [RHEA:18633]
  L-glutamine + H2O = L-glutamate + NH4(+) [RHEA:15889]
Step 1 of 3: carbamoyl-phosphate synthase (glutamine-hydrolyzing) (EC 6.3.5.5); carbamoyl-phosphate synthase (ammonia) (EC 6.3.4.16). Genes: carB (SAMN04488569_10439, A0A1I4A4A9)
  hydrogencarbonate + L-glutamine + 2 ATP + H2O = carbamoyl phosphate + L-glutamate + 2 ADP + phosphate + 2 H(+) [RHEA:18633]
  hydrogencarbonate + NH4(+) + 2 ATP = carbamoyl phosphate + 2 ADP + phosphate + 2 H(+) [RHEA:18029]
Step 2 of 3: aspartate carbamoyltransferase (EC 2.1.3.2). Genes: pyrB (SAMN04488569_10436, A0A1I4A5K6)
  carbamoyl phosphate + L-aspartate = N-carbamoyl-L-aspartate + phosphate + H(+) [RHEA:20013]
Step 3 of 3: dihydroorotase (EC 3.5.2.3). Genes: pyrC (SAMN04488569_10437, A0A1I4A4C2)
  (S)-dihydroorotate + H2O = N-carbamoyl-L-aspartate + H(+) [RHEA:24296]

Sub-pathway: UMP from orotate
Step 1 of 2: orotate phosphoribosyltransferase (EC 2.4.2.10). Genes: pyrE (SAMN04488569_104312, A0A1I4A540)
  orotidine 5'-phosphate + diphosphate = orotate + 5-phospho-alpha-D-ribose 1-diphosphate [RHEA:10380]
Step 2 of 2: orotidine-5'-phosphate decarboxylase (EC 4.1.1.23). Genes: pyrF (SAMN04488569_104311, A0A1I4A5L2)
  orotidine 5'-phosphate + H(+) = UMP + CO2 [RHEA:11596]

Not placed at a step:
Member: dihydroorotate oxidase (fumarate) (EC 1.3.98.1). Genes: pyrD (SAMN04488569_104310, A0A1I4A4D0)
  (S)-dihydroorotate + fumarate = orotate + succinate [RHEA:30059]
  (S)-dihydroorotate + A = orotate + AH2 [RHEA:18073]
